Clusters of the STRING functional association network
Organism: Fusobacterium nucleatum subsp. nucleatum ATCC 25586

CDP-alcohol phosphatidyltransferase, and Lipase activity: psd, FN0991, FN1306, FN1307, FN1308, FN1709
Mixed, incl. Na+/H+ antiporter, NhaC-like, C-terminal, and Nucleoside recognition: FN0340, FN0341, FN0342, FN0343, FN0344, FN0345, FN0346, dtd, FN0350, FN0351, FN0352, FN0354
Mixed, incl. rRNA (guanine-N7)-methylation, and Peptidyl-proline modification: FN0341, FN0342, FN0343, FN0344, FN0345
Mixed, incl. D-amino acid catabolic process, and Na+/H+ antiporter NhaC: dtd, FN0350, FN0351, FN0352, FN0354
Mixed, incl. PP-loop family, and RutC-like superfamily: FN1972, FN1973, mltG, tilS, FN1980, FN1981
Mixed, incl. Alditol metabolic process, and Methylaspartate mutase activity: FN1826, FN1829, FN1831, FN1838, glpK, FN1840, FN1841, FN1842, FN1843, FN1844, FN1846, FN1847, FN1848, FN1849, FN1852, glmS-2, FN1854, glmE, FN2029, hppA, FN2034
Mixed, incl. Alditol metabolic process, and Aquaporin-like: FN1838, glpK, FN1840, FN1841, FN1842, FN1843, FN1844, FN1846, FN1847, FN1848, FN1849
Polyol catabolic process, and DhaL domain: FN1838, glpK, FN1840, FN1841, FN1842
Mixed, incl. dTDP-4-dehydrorhamnose 3,5-epimerase activity, and ANL, N-terminal domain: FN1844, FN1846, FN1847, FN1848, FN1849
Mixed, incl. Peptidase U32, and Potassium ion binding: FN1826, FN1829, FN1831, FN2029, hppA, FN2034
Mixed, incl. Thiamine metabolism, and PASTA domain: FN0677, FN0678, rsgA, FN0681, FN0887, FN0889, FN0890, FN0892, FN0893, FN0894, adk, FN1752, FN1753, thiG, FN1755, FN1756, thiC, thiE, FN1759
Mixed, incl. Thiamine metabolism, and PASTA domain: FN0677, FN0678, rsgA, FN0681, FN0887, FN0889, FN0890, FN0892, FN0893, FN0894, adk
Thiamine metabolism, and PASTA domain: FN0677, FN0678, rsgA, FN0681, FN0890, adk
Mixed, incl. Peptidase M3A/M3B, and Thioesterase domain: FN0887, FN0889, FN0892, FN0893, FN0894
Thiamine biosynthetic process: FN1752, FN1753, thiG, FN1756, thiC, thiE, FN1759
Cytosolic large ribosomal subunit, and Regulation of translation: rplM, infA, map, gltX, FN1546, rplO, rpmD, rpsE, rplR, rplF, rpsH, rplE, FN1633, rplX, rplN, rpmC, rplP, rplV, rplB, rplW, rplD, FN2021
Mixed, incl. NAD dependent epimerase/dehydratase family, and Nucleotide-diphospho-sugar transferases: tsaD, FN1236, FN1237, FN1238, FN1239, FN1240, FN1241, FN1242, FN1243, FN1244, FN1245, FN1246, FN1247, FN1248, FN1249, FN1250, FN1299, murA, FN1667, FN1668, FN1669, FN1670, FN1671, FN1672, FN1673, FN1674, FN1682, FN1683, FN1684, FN1685, FN1686, FN1687, FN1688, FN1689, FN1690, FN1691, FN1692, FN1693, FN1694, FN1695, FN1696, FN1697, FN1698, FN1699, FN1700, FN1701, uppP, hldD, FN1704, FN1706, FN1707, FN1710, rsmH, FN1712, FN1713, FN1912
Mixed, incl. NAD dependent epimerase/dehydratase family, and Racemase and epimerase activity, acting on carbohydrates and derivatives: FN1299, murA, FN1667, FN1682, FN1683, FN1684, FN1685, FN1686, FN1687, FN1688, FN1689, FN1690, FN1691, FN1692, FN1693, FN1694, FN1695, FN1696, FN1697, FN1698, FN1699, FN1700, FN1701, uppP, hldD, FN1704, FN1706, FN1707, FN1710, rsmH, FN1712, FN1713, FN1912
Mixed, incl. NAD dependent epimerase/dehydratase family, and Nucleotide-diphospho-sugar transferases: FN1299, murA, FN1667, FN1682, FN1683, FN1684, FN1685, FN1686, FN1687, FN1688, FN1689, FN1690, FN1691, FN1692, FN1693, FN1694, FN1695, FN1696, FN1697, FN1698, FN1699
Mixed, incl. Polyketide sugar unit biosynthesis, and NAD dependent epimerase/dehydratase family: FN1299, FN1667, FN1685, FN1691, FN1692, FN1693, FN1694, FN1695, FN1696, FN1697, FN1698, FN1699
Mixed, incl. NAD dependent epimerase/dehydratase family, and Glycosyltransferase 2-like: FN1691, FN1692, FN1693, FN1694, FN1695, FN1696, FN1697
Polyketide sugar unit biosynthesis: FN1299, FN1667, FN1685, FN1698, FN1699
Mixed, incl. Enolpyruvate transferase domain, and Aldo-keto reductase (NADP) activity: murA, FN1687, FN1688, FN1689, FN1690
Mixed, incl. rRNA base methylation, and Racemase and epimerase activity, acting on carbohydrates and derivatives: FN1700, FN1701, uppP, hldD, FN1704, FN1706, FN1707, FN1710, rsmH, FN1712, FN1713, FN1912
Mixed, incl. Racemase and epimerase activity, acting on carbohydrates and derivatives, and Response to antibiotic: FN1700, FN1701, uppP, hldD, FN1706, FN1707
Cytosolic large ribosomal subunit, and Negative regulation of translation: rplM, infA, gltX, rplO, rpmD, rpsE, rplR, rplF, rpsH, rplE, rplN, rpmC, rplP, rplV, rplB, rplW, FN2021
Mixed, incl. Nucleotide-diphospho-sugar transferases, and NodB homology domain: tsaD, FN1236, FN1237, FN1238, FN1239, FN1240, FN1241, FN1242, FN1243, FN1244, FN1245, FN1246, FN1247, FN1248, FN1249, FN1250, FN1668, FN1669, FN1670, FN1671, FN1672, FN1673, FN1674
Mixed, incl. NodB homology domain, and Mannosylation: tsaD, FN1238, FN1239, FN1240, FN1241, FN1242, FN1243, FN1244, FN1245, FN1246, FN1247
Mixed, incl. NodB homology domain, and Mannosylation: FN1239, FN1241, FN1242, FN1243, FN1244, FN1245
Cytosolic large ribosomal subunit: rplO, rpmD, rpsE, rplR, rplF, rplE, rplN, rpmC, rplP, rplB, FN2021
CDP-choline pathway, and EamA domain: FN1236, FN1237, FN1668, FN1669, FN1670
Cytoplasmic translation, and tRNA-binding: rplO, rplF, rplE, rplP, rplB
Mixed, incl. DNA-binding transcription factor activity, and Methionine metabolic process: FN0212, FN0215, FN0216, FN0217, FN0218, FN0315, FN1021, FN1022, FN1314, FN1315, FN1316, FN1317, sigA, mtnK, FN1413, FN1414, FN1415, FN1416, FN1417, FN2045, FN2047
Mixed, incl. Sigma-70 region 2 , and Methionine metabolic process: FN0315, FN1314, FN1315, FN1316, FN1317, sigA, mtnK, FN1413, FN1414, FN1415, FN1416, FN1417, FN2045, FN2047
Sigma-70 region 2 , and DUF34/NIF3 superfamily: FN0315, FN1315, FN1316, FN1317, sigA
Methionine metabolic process, and Pentose catabolic process: mtnK, FN1413, FN1414, FN1415, FN1417
Mixed, incl. Peptidase C26, and Cyclic nucleotide-binding domain superfamily: FN0212, FN0215, FN0216, FN0217, FN0218
Mixed, incl. Cell cycle, and RNA-binding S4 domain: FN0018, FN0020, spoVG, FN0023, FN0164, FN0165, FN0166, FN0167, FN0168, FN0169, FN0171, FN0172, FN0173, FN0174, minC, FN0176, minE, FN0557, FN0558, FN0560, FN0561, FN0562, FN0563, FN0682, whiA, FN0962, FN1009, FN1010, FN1011, hprK, FN1013, FN1015, FN1017, FN1394, FN1516, FN1518, nusB, FN1617, FN1618, FN1619
Mixed, incl. Cell cycle, and RNA-binding S4 domain: FN0018, FN0020, spoVG, FN0023, FN0164, FN0165, FN0166, FN0167, FN0168, FN0169, FN0171, FN0172, FN0173, FN0174, minC, FN0176, minE, FN0682, whiA, FN1394, FN1516, FN1518, nusB, FN1617, FN1618, FN1619
Mixed, incl. RNA-binding S4 domain, and Sporulation: FN0018, FN0020, spoVG, FN0023, FN0172, FN0682, whiA, FN1394, FN1516, FN1518
